AMP biosynthesis via salvage pathway in Cellulomonas aerilata

Class: Purine metabolism. Proteins placed by automatic annotation (unreviewed entries).

Sub-pathway: AMP from ADP
Step 1 of 1: adenylate kinase (EC 2.7.4.3). Genes: adk (CAE01nite_06220, A0A512D927)
  AMP + ATP = 2 ADP [RHEA:12973]

Sub-pathway: AMP from adenine
Step 1 of 1: adenine phosphoribosyltransferase (EC 2.4.2.7). Genes: apt (CAE01nite_10930, A0A512DA63)
  AMP + diphosphate = 5-phospho-alpha-D-ribose 1-diphosphate + adenine [RHEA:16609]
